Pathway: Biosynthesis of unsaturated fatty acids - Rodentibacter haemolyticus
KEGG pathway rhae01040
Organism: Rodentibacter haemolyticus (Prokaryotes > Bacteria > other Gammaproteobacteria > Rodentibacter)
Derived from the reference map by orthology, which does not show that the pathway is active here.
Only part of this genome's gene assignments is listed here.
Class: Metabolism > Lipid metabolism

Reactions
Palmitoyl-CoA => Hexadecanoic acid. Palmitoyl-CoA + H2O <=> CoA + Hexadecanoic acid (R01274, EC 3.1.2.20, 3.1.2.-). Catalysed by acyl-CoA thioesterase II: tesB (IHV77_10135); acyl-CoA thioesterase: yciA (IHV77_03565).
